Glycine biosynthesis in Pseudoroseicyclus tamaricis

Class: Amino-acid biosynthesis. Proteins placed by automatic annotation (unreviewed entries).

Sub-pathway: glycine from L-serine
Step 1 of 1: glycine hydroxymethyltransferase (EC 2.1.2.1). Genes: glyA (GZA08_16010, A0A6B2JX34)
  (6R)-5,10-methylene-5,6,7,8-tetrahydrofolate + glycine + H2O = (6S)-5,6,7,8-tetrahydrofolate + L-serine [RHEA:15481]
